# Metabolism of xenobiotics by cytochrome P450 - Chiloscyllium punctatum (brownbanded bambooshark)
KEGG pathway cpun00980
Organism: Chiloscyllium punctatum (brownbanded bambooshark) (Eukaryotes > Animals > other Vertebrates > Cartilaginous fishes)
Derived from the reference map by orthology, which does not show that the pathway is active here.
Class: Metabolism > Xenobiotics biodegradation and metabolism

Reactions
(1R,2S)-Naphthalene 1,2-oxide => (1R)-Hydroxy-(2R)-glutathionyl-1,2-dihydronaphthalene. (1R,2S)-Naphthalene 1,2-oxide + Glutathione <=> (1R)-Hydroxy-(2R)-glutathionyl-1,2-dihydronaphthalene (R07002, EC 2.5.1.18). Catalysed by prostaglandin-H2 D-isomerase / glutathione transferase: 140485583; glutathione S-transferase P: 140468567.
(1R,2S)-Naphthalene 1,2-oxide => 1,2-Dihydronaphthalene-1,2-diol. (1R,2S)-Naphthalene 1,2-oxide + H2O <=> 1,2-Dihydronaphthalene-1,2-diol (R07013, EC 3.3.2.9). Catalysed by microsomal epoxide hydrolase: 140455631.
1,2-Dihydronaphthalene-1,2-diol => Naphthalene-1,2-diol. 1,2-Dihydronaphthalene-1,2-diol + NADP+ <=> Naphthalene-1,2-diol + NADPH + H+ (R07015, EC 1.3.1.20). Catalysed by dihydrodiol dehydrogenase / D-xylose 1-dehydrogenase (NADP): 140489427.
(1S,2R)-Naphthalene 1,2-oxide => (1R)-Glutathionyl-(2R)-hydroxy-1,2-dihydronaphthalene. (1S,2R)-Naphthalene 1,2-oxide + Glutathione <=> (1R)-Glutathionyl-(2R)-hydroxy-1,2-dihydronaphthalene (R07003, EC 2.5.1.18). Catalysed by prostaglandin-H2 D-isomerase / glutathione transferase: 140485583; glutathione S-transferase P: 140468567.
(1S,2R)-Naphthalene 1,2-oxide => (1S)-Hydroxy-(2S)-glutathionyl-1,2-dihydronaphthalene. (1S,2R)-Naphthalene 1,2-oxide + Glutathione <=> (1S)-Hydroxy-(2S)-glutathionyl-1,2-dihydronaphthalene (R07004, EC 2.5.1.18). Catalysed by prostaglandin-H2 D-isomerase / glutathione transferase: 140485583; glutathione S-transferase P: 140468567.
(1S,2R)-Naphthalene 1,2-oxide => 1,2-Dihydronaphthalene-1,2-diol. (1S,2R)-Naphthalene 1,2-oxide + H2O <=> 1,2-Dihydronaphthalene-1,2-diol (R07014, EC 3.3.2.9). Catalysed by microsomal epoxide hydrolase: 140455631.
1-Nitronaphthalene-7,8-oxide => 1-Nitro-7-hydroxy-8-glutathionyl-7,8-dihydronaphthalene. 1-Nitronaphthalene-7,8-oxide + Glutathione <=> 1-Nitro-7-hydroxy-8-glutathionyl-7,8-dihydronaphthalene (R07023, EC 2.5.1.18). Catalysed by prostaglandin-H2 D-isomerase / glutathione transferase: 140485583; glutathione S-transferase P: 140468567.
1-Nitronaphthalene-7,8-oxide => 1-Nitro-7-glutathionyl-8-hydroxy-7,8-dihydronaphthalene. 1-Nitronaphthalene-7,8-oxide + Glutathione <=> 1-Nitro-7-glutathionyl-8-hydroxy-7,8-dihydronaphthalene (R07024, EC 2.5.1.18). Catalysed by prostaglandin-H2 D-isomerase / glutathione transferase: 140485583; glutathione S-transferase P: 140468567.
1-Nitronaphthalene-5,6-oxide => 1-Nitro-5-hydroxy-6-glutathionyl-5,6-dihydronaphthalene. 1-Nitronaphthalene-5,6-oxide + Glutathione <=> 1-Nitro-5-hydroxy-6-glutathionyl-5,6-dihydronaphthalene (R07025, EC 2.5.1.18). Catalysed by prostaglandin-H2 D-isomerase / glutathione transferase: 140485583; glutathione S-transferase P: 140468567.
1-Nitronaphthalene-5,6-oxide => 1-Nitro-5-glutathionyl-6-hydroxy-5,6-dihydronaphthalene. 1-Nitronaphthalene-5,6-oxide + Glutathione <=> 1-Nitro-5-glutathionyl-6-hydroxy-5,6-dihydronaphthalene (R07026, EC 2.5.1.18). Catalysed by prostaglandin-H2 D-isomerase / glutathione transferase: 140485583; glutathione S-transferase P: 140468567.
1-Nitronaphthalene-5,6-oxide => 1-Nitro-5,6-dihydroxy-dihydronaphthalene. 1-Nitronaphthalene-5,6-oxide + H2O <=> 1-Nitro-5,6-dihydroxy-dihydronaphthalene (R07027, EC 3.3.2.9). Catalysed by microsomal epoxide hydrolase: 140455631.
Bromobenzene-3,4-oxide => 3,4-Dihydro-3-hydroxy-4-S-glutathionyl bromobenzene. Bromobenzene-3,4-oxide + Glutathione <=> 3,4-Dihydro-3-hydroxy-4-S-glutathionyl bromobenzene (R07069, EC 2.5.1.18). Catalysed by prostaglandin-H2 D-isomerase / glutathione transferase: 140485583; glutathione S-transferase P: 140468567.
Bromobenzene-3,4-oxide => Bromobenzene-3,4-dihydrodiol. Bromobenzene-3,4-oxide + H2O <=> Bromobenzene-3,4-dihydrodiol (R07071, EC 3.3.2.9). Catalysed by microsomal epoxide hydrolase: 140455631.
Bromobenzene-2,3-oxide => 2,3-Dihydro-2-S-glutathionyl-3-hydroxy bromobenzene. Bromobenzene-2,3-oxide + Glutathione <=> 2,3-Dihydro-2-S-glutathionyl-3-hydroxy bromobenzene (R07070, EC 2.5.1.18). Catalysed by prostaglandin-H2 D-isomerase / glutathione transferase: 140485583; glutathione S-transferase P: 140468567.
Bromobenzene-2,3-oxide => Bromobenzene-2,3-dihydrodiol. Bromobenzene-2,3-oxide + H2O <=> Bromobenzene-2,3-dihydrodiol (R07072, EC 3.3.2.9). Catalysed by microsomal epoxide hydrolase: 140455631.
Benzo[a]pyrene => Benzo[a]pyrene-4,5-oxide + Benzo[a]pyrene-9,10-oxide + Benzo[a]pyrene-7,8-oxide. Benzo[a]pyrene + NADPH + Oxygen + H+ <=> Benzo[a]pyrene-9,10-oxide + NADP+ + H2O (R07079, EC 1.14.14.1). Catalysed by cytochrome P450 family 1 subfamily B1: cyp1b1 (140457475).
Benzo[a]pyrene-7,8-oxide => Benzo[a]pyrene-7,8-dihydrodiol. Benzo[a]pyrene-7,8-oxide + H2O <=> Benzo[a]pyrene-7,8-dihydrodiol (R07082, EC 3.3.2.9). Catalysed by microsomal epoxide hydrolase: 140455631.
Benzo[a]pyrene-7,8-dihydrodiol => 7,8-Dihydro-7-hydroxy-8-S-glutathionyl-benzo[a]pyrene. Benzo[a]pyrene-7,8-dihydrodiol + Glutathione <=> 7,8-Dihydro-7-hydroxy-8-S-glutathionyl-benzo[a]pyrene + H2O (R07084, EC 2.5.1.18). Catalysed by prostaglandin-H2 D-isomerase / glutathione transferase: 140485583; glutathione S-transferase P: 140468567.
Benzo[a]pyrene-7,8-dihydrodiol => Benzo[a]pyrene-7,8-dihydrodiol-9,10-oxide. Benzo[a]pyrene-7,8-dihydrodiol + NADPH + Oxygen + H+ <=> Benzo[a]pyrene-7,8-dihydrodiol-9,10-oxide + NADP+ + H2O (R07085, EC 1.14.14.1). Catalysed by cytochrome P450 family 1 subfamily B1: cyp1b1.
9-Hydroxybenzo[a]pyrene => 9-Hydroxybenzo[a]pyrene-4,5-oxide. 9-Hydroxybenzo[a]pyrene + NADPH + Oxygen + H+ <=> 9-Hydroxybenzo[a]pyrene-4,5-oxide + NADP+ + H2O (R07087, EC 1.14.14.1). Catalysed by cytochrome P450 family 1 subfamily B1: cyp1b1.
Benzo[a]pyrene-4,5-oxide => 4,5-Dihydro-4-hydroxy-5-S-glutathionyl-benzo[a]pyrene. Benzo[a]pyrene-4,5-oxide + Glutathione <=> 4,5-Dihydro-4-hydroxy-5-S-glutathionyl-benzo[a]pyrene (R07083, EC 2.5.1.18). Catalysed by prostaglandin-H2 D-isomerase / glutathione transferase: 140485583; glutathione S-transferase P: 140468567.
Benzo[a]pyrene => Benzo[a]pyrene-4,5-oxide + Benzo[a]pyrene-9,10-oxide + Benzo[a]pyrene-7,8-oxide. Benzo[a]pyrene + NADPH + Oxygen + H+ <=> Benzo[a]pyrene-7,8-oxide + NADP+ + H2O (R07080, EC 1.14.14.1). Catalysed by cytochrome P450 family 1 subfamily B1: cyp1b1.
Benzo[a]pyrene => Benzo[a]pyrene-4,5-oxide + Benzo[a]pyrene-9,10-oxide + Benzo[a]pyrene-7,8-oxide. Benzo[a]pyrene + NADPH + Oxygen + H+ <=> Benzo[a]pyrene-4,5-oxide + NADP+ + H2O (R07081, EC 1.14.14.1). Catalysed by cytochrome P450 family 1 subfamily B1: cyp1b1.
2,2-Dichloroacetaldehyde => S-(2,2-Dichloro-1-hydroxy)ethyl glutathione. 2,2-Dichloroacetaldehyde + Glutathione <=> S-(2,2-Dichloro-1-hydroxy)ethyl glutathione (R07091, EC 2.5.1.18). Catalysed by prostaglandin-H2 D-isomerase / glutathione transferase: 140485583; glutathione S-transferase P: 140468567.
1,1-Dichloroethylene epoxide => 2-(S-Glutathionyl)acetyl chloride. 1,1-Dichloroethylene epoxide + Glutathione <=> 2-(S-Glutathionyl)acetyl chloride + Hydrochloric acid (R07092, EC 2.5.1.18). Catalysed by prostaglandin-H2 D-isomerase / glutathione transferase: 140485583; glutathione S-transferase P: 140468567.
2-(S-Glutathionyl)acetyl chloride => 2-(S-Glutathionyl)acetyl glutathione. 2-(S-Glutathionyl)acetyl chloride + Glutathione <=> 2-(S-Glutathionyl)acetyl glutathione + Hydrochloric acid (R07094, EC 2.5.1.18). Catalysed by prostaglandin-H2 D-isomerase / glutathione transferase: 140485583; glutathione S-transferase P: 140468567.
Chloroacetyl chloride => S-(2-Chloroacetyl)glutathione. Chloroacetyl chloride + Glutathione <=> S-(2-Chloroacetyl)glutathione + Hydrochloric acid (R07093, EC 2.5.1.18). Catalysed by prostaglandin-H2 D-isomerase / glutathione transferase: 140485583; glutathione S-transferase P: 140468567.
Chloral hydrate => Trichloroethanol. Chloral hydrate + NADH + H+ <=> Trichloroethanol + NAD+ + H2O (R07105, EC 1.1.1.1). Catalysed by S-(hydroxymethyl)glutathione dehydrogenase / alcohol dehydrogenase: 140485573.
Trichloroethanol <=> Trichloroethanol glucuronide. Trichloroethanol + UDP-glucuronate <=> Trichloroethanol glucuronide + UDP (R07106, EC 2.4.1.17). Catalysed by glucuronosyltransferase: 140481881, 140490617, 140491811.
Trichloroethene => S-(1,2-Dichlorovinyl)glutathione. Trichloroethene + Glutathione <=> S-(1,2-Dichlorovinyl)glutathione + Hydrochloric acid (R07100, EC 2.5.1.18). Catalysed by prostaglandin-H2 D-isomerase / glutathione transferase: 140485583; glutathione S-transferase P: 140468567.
2-Bromoacetaldehyde => S-(Formylmethyl)glutathione. 2-Bromoacetaldehyde + Glutathione <=> S-(Formylmethyl)glutathione + Hydrobromic acid (R07116, EC 2.5.1.18). Catalysed by prostaglandin-H2 D-isomerase / glutathione transferase: 140485583; glutathione S-transferase P: 140468567.
1,2-Dibromoethane => Glutathione episulfonium ion. 1,2-Dibromoethane + Glutathione + H+ <=> Glutathione episulfonium ion + 2 Hydrobromic acid (R07113, EC 2.5.1.18). Catalysed by prostaglandin-H2 D-isomerase / glutathione transferase: 140485583; glutathione S-transferase P: 140468567.
Aflatoxin B1-exo-8,9-epoxide => Aflatoxin B1exo-8,9-epoxide-GSH. Aflatoxin B1-exo-8,9-epoxide + Glutathione <=> Aflatoxin B1exo-8,9-epoxide-GSH (R09409, EC 2.5.1.18). Catalysed by prostaglandin-H2 D-isomerase / glutathione transferase: 140485583; glutathione S-transferase P: 140468567.
Aflatoxin B1-exo-8,9-epoxide => Aflatoxin B1 diol. Aflatoxin B1-exo-8,9-epoxide + H2O <=> Aflatoxin B1 diol (R09410, EC 3.3.2.9). Catalysed by microsomal epoxide hydrolase: 140455631.
Aflatoxin B1 dialdehyde <=> 1,2,3,4-Tetrahydro-alpha,7-dihydroxy-beta-(hydroxymethyl)-9-methoxy-3,4-dioxocyclopenta[c][1]benzopyran-6-propanal (R09412). Catalysed by aflatoxin B1 aldehyde reductase: akr7a3 (140487042).
1,2,3,4-Tetrahydro-alpha,7-dihydroxy-beta-(hydroxymethyl)-9-methoxy-3,4-dioxocyclopenta[c][1]benzopyran-6-propanal <=> 6-[2,3-Dihydroxy-1-(hydroxymethyl)propyl]-1,2-dihydro-7-hydroxy-9-methoxy-cyclopenta[c][1]benzopyran-3,4-dione (R09414). Catalysed by aflatoxin B1 aldehyde reductase: akr7a3.
Aflatoxin B1 dialdehyde <=> alpha-(1,2-Dihydroxyethyl)-1,2,3,4-tetrahydro-7-hydroxy-9-methoxy-3,4-dioxocyclopenta[c][1]benzopyran-6-acetaldehyde (R09413). Catalysed by aflatoxin B1 aldehyde reductase: akr7a3.
alpha-(1,2-Dihydroxyethyl)-1,2,3,4-tetrahydro-7-hydroxy-9-methoxy-3,4-dioxocyclopenta[c][1]benzopyran-6-acetaldehyde <=> 6-[2,3-Dihydroxy-1-(hydroxymethyl)propyl]-1,2-dihydro-7-hydroxy-9-methoxy-cyclopenta[c][1]benzopyran-3,4-dione (R09415). Catalysed by aflatoxin B1 aldehyde reductase: akr7a3.
7,12-Dimethylbenz[a]anthracene => 1a,11b-Dihydro-4,9-dimethylbenz[a]anthra[3,4-b]oxirene. 7,12-Dimethylbenz[a]anthracene + Oxygen + NADPH + H+ <=> 1a,11b-Dihydro-4,9-dimethylbenz[a]anthra[3,4-b]oxirene + H2O + NADP+ (R09416, EC 1.14.14.1). Catalysed by cytochrome P450 family 1 subfamily B1: cyp1b1.
1a,11b-Dihydro-4,9-dimethylbenz[a]anthra[3,4-b]oxirene => trans-3,4-Dihydro-3,4-dihydroxy-7,12-dimethylbenz[a]anthracene. 1a,11b-Dihydro-4,9-dimethylbenz[a]anthra[3,4-b]oxirene + H2O <=> trans-3,4-Dihydro-3,4-dihydroxy-7,12-dimethylbenz[a]anthracene (R09417, EC 3.3.2.9). Catalysed by microsomal epoxide hydrolase: 140455631.
trans-3,4-Dihydro-3,4-dihydroxy-7,12-dimethylbenz[a]anthracene => (1aalpha,2beta,3alpha,11calpha)-1a,2,3,11c-Tetrahydro-6,11-dimethylbenzo[6,7]phenanthro[3,4-b]oxirene-2,3-diol. trans-3,4-Dihydro-3,4-dihydroxy-7,12-dimethylbenz[a]anthracene + Oxygen + NADPH + H+ <=> (1aalpha,2beta,3alpha,11calpha)-1a,2,3,11c-Tetrahydro-6,11-dimethylbenzo[6,7]phenanthro[3,4-b]oxirene-2,3-diol + H2O + NADP+ (R09418, EC 1.14.14.1). Catalysed by cytochrome P450 family 1 subfamily B1: cyp1b1.
4-(N-Nitrosomethylamino)-1-(3-pyridyl)-1-butanone => 4-(Methylnitrosamino)-1-(3-pyridyl)-1-butanol. 4-(N-Nitrosomethylamino)-1-(3-pyridyl)-1-butanone + NADPH + H+ <=> 4-(Methylnitrosamino)-1-(3-pyridyl)-1-butanol + NADP+ (R09420, EC 1.1.1.146, 1.1.1.184). Catalysed by carbonyl reductase 1: cbr1 (140486444); corticosteroid 11-beta-dehydrogenase isozyme 1: hsd11b1la (140494733).
Links 4-(Methylnitrosamino)-1-(3-pyridyl)-1-butanol and 4-(Methylnitrosamino)-1-(3-pyridyl)-1-butanol glucuronide. 4-(Methylnitrosamino)-1-(3-pyridyl)-1-butanol + UDP-glucuronate <=> 4-(Methylnitrosamino)-1-(3-pyridyl)-1-butanol glucuronide + UDP (R09426, EC 2.4.1.17). Catalysed by glucuronosyltransferase: 140481881, 140490617, 140491811.
Links 4-(Methylnitrosamino)-1-(3-pyridyl)-1-butanol and NNAL-N-glucuronide. 4-(Methylnitrosamino)-1-(3-pyridyl)-1-butanol + UDP-glucuronate <=> NNAL-N-glucuronide + UDP (R09427, EC 2.4.1.17). Catalysed by glucuronosyltransferase: 140481881, 140490617, 140491811.
7,12-Dimethylbenz[a]anthracene => 7,12-Dimethylbenz[a]anthracene 5,6-oxide. 7,12-Dimethylbenz[a]anthracene + Oxygen + NADPH + H+ <=> 7,12-Dimethylbenz[a]anthracene 5,6-oxide + H2O + NADP+ (R09442, EC 1.14.14.1). Catalysed by cytochrome P450 family 1 subfamily B1: cyp1b1.
7,12-Dimethylbenz[a]anthracene 5,6-oxide => trans-5,6-Dihydro-5,6-dihydroxy-7,12-dimethylbenz[a]anthracene. 7,12-Dimethylbenz[a]anthracene 5,6-oxide + H2O <=> trans-5,6-Dihydro-5,6-dihydroxy-7,12-dimethylbenz[a]anthracene (R09443, EC 3.3.2.9). Catalysed by microsomal epoxide hydrolase: 140455631.
